Organism: Tepidimonas fonticaldi. Proteins placed by automatic annotation (unreviewed entries).

Sub-pathway: protein N(6)-(lipoyl)lysine from octanoyl-[acyl-carrier-protein]
Step 1 of 2: lipoyl(octanoyl) transferase (EC 2.3.1.181). Genes: lipB (A9O67_01405, A0A1A6DXI0)
  octanoyl-[ACP] + L-lysyl-[protein] = N(6)-octanoyl-L-lysyl-[protein] + holo-[ACP] + H(+) [RHEA:17665]
Step 2 of 2: lipoyl synthase (EC 2.8.1.8). Genes: lipA (A9O67_01410, A0A1A6DXM0)
  [[Fe-S] cluster scaffold protein carrying a second [4Fe-4S](2+) cluster] + N(6)-octanoyl-L-lysyl-[protein] + 2 oxidized [2Fe-2S]-[ferredoxin] + 2 S-adenosyl-L-methionine + 4 H(+) = [[Fe-S] cluster scaffold protein] + N(6)-[(R)-dihydrolipoyl]-L-lysyl-[protein] + 4 Fe(3+) + 2 hydrogen sulfide + 2 5'-deoxyadenosine + 2 L-methionine + 2 reduced [2Fe-2S]-[ferredoxin] [RHEA:16585]

Pathway: protein lipoylation via endogenous pathway (protein modification) in Tepidimonas fonticaldi.
